Pathway: O-Antigen repeat unit biosynthesis - Nocardioides rotundus
KEGG pathway nro00542
Organism: Nocardioides rotundus (Prokaryotes > Bacteria > Actinomycetota > Nocardioides)
Genes are placed on KEGG's reference pathway by orthology. The organism may not use every step.
Only part of this genome's gene assignments is listed here.
Class: Metabolism > Glycan biosynthesis and metabolism

## Genes
  K8W59_11335: undecaprenyl/decaprenyl-phosphate alpha-N-acetylglucosaminyl 1-phosphate transferase [K02851; EC 2.7.8.33, 2.7.8.35]
